Pentose phosphate pathway - Pontivivens nitratireducens
KEGG pathway mon00030
Organism: Pontivivens nitratireducens (Prokaryotes > Bacteria > Alphaproteobacteria > Pontivivens)
Genes are placed on KEGG's reference pathway by orthology. The organism may not use every step.
Class: Metabolism > Carbohydrate metabolism

[Pentose phosphate pathway, non-oxidative phase, fructose-6P => ribose-5P (module M00007, complete in this genome)]
(1) D-Fructose 6-phosphate + D-Glyceraldehyde 3-phosphate <=> D-Erythrose 4-phosphate + D-Xylulose 5-phosphate (R01067, EC 2.2.1.1). Catalysed by transketolase: tkt (G8E03_11425).
(2) D-Erythrose 4-phosphate + D-Fructose 6-phosphate <=> Sedoheptulose 7-phosphate + D-Glyceraldehyde 3-phosphate. Sedoheptulose 7-phosphate + D-Glyceraldehyde 3-phosphate <=> D-Erythrose 4-phosphate + D-Fructose 6-phosphate (R08575, EC 2.2.1.2). Catalysed by transaldolase: fsa (G8E03_14805).
(3) Sedoheptulose 7-phosphate + D-Glyceraldehyde 3-phosphate <=> D-Ribose 5-phosphate + D-Xylulose 5-phosphate (R01641, EC 2.2.1.1). Catalysed by transketolase: tkt.
(4) D-Xylulose 5-phosphate <=> D-Ribulose 5-phosphate. D-Ribulose 5-phosphate <=> D-Xylulose 5-phosphate (R01529, EC 5.1.3.1). Catalysed by ribulose-phosphate 3-epimerase: G8E03_10425.
(5) D-Ribulose 5-phosphate <=> D-Ribose 5-phosphate. D-Ribose 5-phosphate <=> D-Ribulose 5-phosphate (R01056, EC 5.3.1.6). Catalysed by ribose 5-phosphate isomerase A: rpiA (G8E03_13835).

[Entner-Doudoroff pathway, glucose-6P => glyceraldehyde-3P + pyruvate (module M00008, complete in this genome)]
(1) beta-D-Glucose 6-phosphate => D-Glucono-1,5-lactone 6-phosphate. beta-D-Glucose 6-phosphate + NADP+ <=> D-Glucono-1,5-lactone 6-phosphate + NADPH + H+ (R02736, EC 1.1.1.363, 1.1.1.49). Catalysed by glucose-6-phosphate 1-dehydrogenase: zwf (G8E03_00030).
(2) D-Glucono-1,5-lactone 6-phosphate => 6-Phospho-D-gluconate. D-Glucono-1,5-lactone 6-phosphate + H2O <=> 6-Phospho-D-gluconate (R02035, EC 3.1.1.31). Catalysed by 6-phosphogluconolactonase: pgl (G8E03_00025).
(3) 6-Phospho-D-gluconate => 2-Dehydro-3-deoxy-6-phospho-D-gluconate. 6-Phospho-D-gluconate <=> 2-Dehydro-3-deoxy-6-phospho-D-gluconate + H2O (R02036, EC 4.2.1.12). Catalysed by phosphogluconate dehydratase: G8E03_11110.
(4) 2-Dehydro-3-deoxy-6-phospho-D-gluconate <=> D-Glyceraldehyde 3-phosphate + Pyruvate (R05605, EC 4.1.2.14). Catalysed by 2-dehydro-3-deoxyphosphogluconate aldolase / (4S)-4-hydroxy-2-oxoglutarate aldolase: eda (G8E03_11115).

[Pentose phosphate pathway (Pentose phosphate cycle) (module M00004, partly present)]
(1) beta-D-Glucose 6-phosphate => D-Glucono-1,5-lactone 6-phosphate. Reaction R02736 (zwf), as in step 1 of module M00008. Alternatively: beta-D-Glucose 6-phosphate + NAD+ <=> D-Glucono-1,5-lactone 6-phosphate + NADH + H+ (R10907, EC 1.1.1.363). Catalysed by glucose-6-phosphate 1-dehydrogenase: zwf.
(2) D-Glucono-1,5-lactone 6-phosphate => 6-Phospho-D-gluconate. Reaction R02035 (pgl), as in step 2 of module M00008.
(3) 6-Phospho-D-gluconate => D-Ribulose 5-phosphate. Reaction R01528 or R10221. No gene is listed for this step.
(4) D-Ribulose 5-phosphate <=> D-Xylulose 5-phosphate. Reaction R01529 (G8E03_10425), as in step 4 of module M00007.
(5) From the product of step 3: D-Ribulose 5-phosphate <=> D-Ribose 5-phosphate. Reaction R01056 (rpiA), as in step 5 of module M00007.
(6) D-Ribose 5-phosphate + D-Xylulose 5-phosphate <=> Sedoheptulose 7-phosphate + D-Glyceraldehyde 3-phosphate. Reaction R01641 (tkt), as in step 3 of module M00007.
(7) Sedoheptulose 7-phosphate + D-Glyceraldehyde 3-phosphate <=> D-Erythrose 4-phosphate + D-Fructose 6-phosphate. Reaction R08575 (fsa), as in step 2 of module M00007.
(8) D-Erythrose 4-phosphate + D-Xylulose 5-phosphate <=> D-Fructose 6-phosphate + D-Glyceraldehyde 3-phosphate. Reaction R01067 (tkt), as in step 1 of module M00007.
(9) D-Fructose 6-phosphate <=> alpha-D-Glucose 6-phosphate. alpha-D-Glucose 6-phosphate <=> D-Fructose 6-phosphate (R13199, EC 5.3.1.9). Catalysed by glucose-6-phosphate isomerase: pgi (G8E03_03855).
(10) alpha-D-Glucose 6-phosphate <=> beta-D-Glucose 6-phosphate (R02739, EC 5.3.1.9). Catalysed by glucose-6-phosphate isomerase: pgi.

[Further reactions]
  D-Fructose 6-phosphate => D-Fructose 1,6-bisphosphate. ATP + D-Fructose 6-phosphate <=> ADP + D-Fructose 1,6-bisphosphate (R00756, EC 2.7.1.11). Catalysed by 6-phosphofructokinase 2: G8E03_12360.
  D-Fructose 1,6-bisphosphate <=> D-Glyceraldehyde 3-phosphate. D-Fructose 1,6-bisphosphate <=> Glycerone phosphate + D-Glyceraldehyde 3-phosphate (R01068, EC 4.1.2.13). Catalysed by fructose-bisphosphate aldolase, class I: G8E03_11440.
  D-Ribose 5-phosphate <=> 5-Phospho-alpha-D-ribose 1-diphosphate. ATP + D-Ribose 5-phosphate <=> AMP + 5-Phospho-alpha-D-ribose 1-diphosphate (R01049, EC 2.7.6.1). Catalysed by ribose-phosphate pyrophosphokinase: G8E03_03805.
  D-Fructose 1,6-bisphosphate => D-Fructose 6-phosphate. D-Fructose 1,6-bisphosphate + H2O <=> D-Fructose 6-phosphate + Orthophosphate (R00762, EC 3.1.3.11). Catalysed by fructose-1,6-bisphosphatase II / sedoheptulose-1,7-bisphosphatase: glpX (G8E03_14670).
  alpha-D-Glucose 6-phosphate <=> beta-D-Fructose 6-phosphate (R02740, EC 5.3.1.9). Catalysed by glucose-6-phosphate isomerase: pgi.
  D-Gluconic acid => 6-Phospho-D-gluconate. ATP + D-Gluconic acid <=> ADP + 6-Phospho-D-gluconate (R01737, EC 2.7.1.12). Catalysed by gluconokinase: G8E03_06955.
  D-Glycerate => 2-Phospho-D-glycerate. D-Glycerate + ATP <=> 2-Phospho-D-glycerate + ADP (R08572, EC 2.7.1.165). Catalysed by glycerate 2-kinase: G8E03_14235.
  alpha-D-Ribose 1-phosphate <=> D-Ribose 5-phosphate (R01057, EC 5.4.2.2, 5.4.2.7). Catalysed by phosphoglucomutase: G8E03_05595; phosphopentomutase: G8E03_05915.
  2-Deoxy-D-ribose 1-phosphate <=> 2-Deoxy-D-ribose 5-phosphate (R02749, EC 5.4.2.7). Catalysed by phosphopentomutase: G8E03_05915.
  2-Deoxy-D-ribose 5-phosphate <=> D-Glyceraldehyde 3-phosphate. 2-Deoxy-D-ribose 5-phosphate <=> D-Glyceraldehyde 3-phosphate + Acetaldehyde (R01066, EC 4.1.2.4). Catalysed by deoxyribose-phosphate aldolase: deoC (G8E03_05905).
  D-Ribose 1,5-bisphosphate => 5-Phospho-alpha-D-ribose 1-diphosphate. D-Ribose 1,5-bisphosphate + ATP <=> 5-Phospho-alpha-D-ribose 1-diphosphate + ADP (R06836, EC 2.7.4.23). Catalysed by ribose 1,5-bisphosphokinase: phnN (G8E03_11600).

[Modules complete in this genome]
  PRPP biosynthesis, ribose-5P => PRPP (M00005)
  Pentose phosphate pathway, non-oxidative phase, fructose-6P => ribose-5P (M00007)
  Entner-Doudoroff pathway, glucose-6P => glyceraldehyde-3P + pyruvate (M00008)
